EMBL GEMs Streptococcus pantholopis TA 26: Purine and Pyrimidine Biosynthesis
Organism: Streptococcus pantholopis TA 26
22 reactions and 24 genes.
The model file names no subsystems; reactions are grouped by the subsystem or pathway that their identifiers have in BiGG, VMH, KEGG or MetaCyc, so a group may be only a fragment of its pathway.

reaction | equation | compartment | EC | gene rule | PMID
ADSS: Adenylosuccinate synthase | L-Aspartate + GTP + IMP -> N6-(1,2-Dicarboxyethyl)-AMP + GDP + 2 H+ + Phosphate | cytosol | 6.3.4.4 | WP_067064179.1 | -
ADSL1r: Adenylsuccinate lyase | N6-(1,2-Dicarboxyethyl)-AMP <-> AMP + Fumarate | cytosol | 4.3.2.2 | WP_067064772.1 | -
ADSL2r: Adenylosuccinate lyase | (S)-2-[5-Amino-1-(5-phospho-D-ribosyl)imidazole-4-carboxamido]succinate <-> 5-Amino-1-(5-Phospho-D-ribosyl)imidazole-4-carboxamide + Fumarate | cytosol | 4.3.2.2 | WP_067064772.1 | -
AICART: Phosphoribosylaminoimidazolecarboxamide formyltransferase | 10-Formyltetrahydrofolate + 5-Amino-1-(5-Phospho-D-ribosyl)imidazole-4-carboxamide <-> 5-Formamido-1-(5-phospho-D-ribosyl)imidazole-4-carboxamide + 5,6,7,8-Tetrahydrofolate | cytosol | 2.1.2.3 | WP_067064727.1 | -
GARFT: Phosphoribosylglycinamide formyltransferase | 10-Formyltetrahydrofolate + N1-(5-Phospho-D-ribosyl)glycinamide <-> N2-Formyl-N1-(5-phospho-D-ribosyl)glycinamide + H+ + 5,6,7,8-Tetrahydrofolate | cytosol | 2.1.2.2 | WP_067064725.1 | -
PRFGS: Phosphoribosylformylglycinamidine synthase | ATP + N2-Formyl-N1-(5-phospho-D-ribosyl)glycinamide + L-Glutamine + H2O -> ADP + 2-(Formamido)-N1-(5-phospho-D-ribosyl)acetamidine + L-Glutamate + H+ + Phosphate | cytosol | 6.3.5.3 | WP_067064718.1 | -
PRAIS: Phosphoribosylaminoimidazole synthase | ATP + 2-(Formamido)-N1-(5-phospho-D-ribosyl)acetamidine -> ADP + 5-amino-1-(5-phospho-D-ribosyl)imidazole + 2 H+ + Phosphate | cytosol | 6.3.3.1 | WP_067064722.1 | -
AIRC2: Phosphoribosylaminoimidazole carboxylase | 5-amino-1-(5-phospho-D-ribosyl)imidazole + ATP + Bicarbonate -> 5-phosphoribosyl-5-carboxyaminoimidazole + ADP + H+ + Phosphate | cytosol | 6.3.4.18 | WP_067064764.1 | -
AIRC3: Phosphoribosylaminoimidazole carboxylase (mutase rxn) | 5-amino-1-(5-phospho-D-ribosyl)imidazole-4-carboxylate <-> 5-phosphoribosyl-5-carboxyaminoimidazole | cytosol | 5.4.99.18 | WP_067064761.1 | -
DHORDfum: Fumarate dependent DHORD | (S)-Dihydroorotate + Fumarate -> Orotate + Succinate | cytosol | 1.3.98.1 | WP_067063236.1 | -
ORPT: Orotate phosphoribosyltransferase | Orotidine 5'-phosphate + Diphosphate <-> Orotate + 5-Phospho-alpha-D-ribose 1-diphosphate | cytosol | 2.4.2.10 | WP_067062286.1 | -
GLUPRT: Glutamine phosphoribosyldiphosphate amidotransferase | L-Glutamine + H2O + 5-Phospho-alpha-D-ribose 1-diphosphate -> L-Glutamate + Diphosphate + 5-Phospho-beta-D-ribosylamine | cytosol | 2.4.2.14 | WP_067064720.1 | -
PRAGSr: Phosphoribosylglycinamide synthase | ATP + Glycine + 5-Phospho-beta-D-ribosylamine <-> ADP + N1-(5-Phospho-D-ribosyl)glycinamide + H+ + Phosphate | cytosol | 6.3.4.13 | WP_067064758.1 | -
ASPCT: Aspartate carbamoyltransferase | L-Aspartate + Carbamoyl phosphate -> N-Carbamoyl-L-aspartate + H+ + Phosphate | cytosol | 2.1.3.2 | WP_067060522.1 | -
DHORTS: Dihydroorotase | (S)-Dihydroorotate + H2O <-> N-Carbamoyl-L-aspartate + H+ | cytosol | 3.5.2.3 | WP_067062267.1 | -
CTPS2: CTP synthase (glutamine) | ATP + L-Glutamine + H2O + UTP -> ADP + CTP + L-Glutamate + 2 H+ + Phosphate | cytosol | 6.3.4.2 | WP_067063952.1 | -
DHORDi: Dihydoorotic acid dehydrogenase  irreversible | (S)-Dihydroorotate + O2 -> Hydrogen peroxide + Orotate | cytosol | 1.3.99.11 | WP_067063236.1 or (WP_067062289.1 and WP_067065151.1) | -
IMPD: IMP dehydrogenase | H2O + IMP + NAD+ -> H+ + NADH + Xanthosine 5'-phosphate | cytosol | 1.1.1.205 | WP_067064651.1 or WP_067065288.1 | -
GMPS2: GMP synthase | ATP + L-Glutamine + H2O + Xanthosine 5'-phosphate -> AMP + L-Glutamate + GMP + 2 H+ + Diphosphate | cytosol | 6.3.5.2 | WP_067062038.1 or WP_067064629.1 | -
GK2: Guanylate kinase  GMPdATP | DATP + GMP <-> DADP + GDP | cytosol | 2.7.4.8 | WP_067063592.1 | -
OMPDC: Orotidine-5'-phosphate decarboxylase | H+ + Orotidine 5'-phosphate -> CO2 + UMP | cytosol | 4.1.1.23 | WP_067062287.1 | -
PRASCSi: Phosphoribosylaminoimidazolesuccinocarboxamide synthase | 5-amino-1-(5-phospho-D-ribosyl)imidazole-4-carboxylate + L-Aspartate + ATP -> (S)-2-[5-Amino-1-(5-phospho-D-ribosyl)imidazole-4-carboxamido]succinate + ADP + H+ + Phosphate | cytosol | 6.3.2.6 | WP_067064717.1 | -

Genes: WP_067064772.1, WP_067064179.1, WP_067064727.1, WP_067064764.1, WP_067064761.1, WP_067060522.1, WP_067063952.1, WP_067063236.1, WP_067062289.1, WP_067065151.1, WP_067062267.1, WP_067064725.1, WP_067063592.1, WP_067064720.1, WP_067062038.1, WP_067064629.1, WP_067064651.1, WP_067065288.1, WP_067062287.1, WP_067062286.1, WP_067064758.1, WP_067064722.1, WP_067064717.1, WP_067064718.1